# Cox6a1
Organism: Mus musculus (translated from human by orthology)
Evidence: text mining, prediction, high-throughput screens or automatic expansion of pathway diagrams; not curated as such by hand
Identifier: P43024
Protein name: Cytochrome c oxidase subunit 6A1, mitochondrial

Text-mined or predicted regulation:
1. Nfe2l2 (Nuclear factor erythroid 2-related factor 2) induces transcription of Cox6a1 [ExTRI, GEREDB; PMID 15276212]
2. Sp1 induces transcription of Cox6a1 [ExTRI, GEREDB; PMID 15276212]
3. Transcription factors without a cited paper, each regulates transcription of Cox6a1: Atf3 [ENCODE-proximal]; Cebpa, Ctcf, Ets1, Foxp1, Tfap2c [PAZAR, DoRothEA confidence D]